Organism: Priestia megaterium QM B1551. Proteins placed by automatic annotation (unreviewed entries).

Member: D-alanine--D-alanine ligase (EC 6.3.2.4). Genes: ddl (BMQ_0219, D5DWS5)
  2 D-alanine + ATP = D-alanyl-D-alanine + ADP + phosphate + H(+) [RHEA:11224]
Member: UDP-N-acetylmuramate dehydrogenase (EC 1.3.1.98). Genes: murB (BMQ_4275, D5DQX0)
  UDP-N-acetyl-alpha-D-muramate + NADP(+) = UDP-N-acetyl-3-O-(1-carboxyvinyl)-alpha-D-glucosamine + NADPH + H(+) [RHEA:12248]
Member: glutamate racemase (EC 5.1.1.3). Genes: racE (BMQ_4706, D5DTN2), racE (BMQ_3627, D5E1R1)
  L-glutamate = D-glutamate [RHEA:12813]
Member: UDP-N-acetylmuramoyl-L-alanine--D-glutamate ligase (EC 6.3.2.9). Genes: murD (BMQ_4277, D5DQX2)
  UDP-N-acetyl-alpha-D-muramoyl-L-alanine + D-glutamate + ATP = UDP-N-acetyl-alpha-D-muramoyl-L-alanyl-D-glutamate + ADP + phosphate + H(+) [RHEA:16429]
Member: UDP-N-acetylglucosamine 1-carboxyvinyltransferase (EC 2.5.1.7). Genes: murA (BMQ_5144, D5DWF7), murAB (BMQ_5173, D5DWI6)
  phosphoenolpyruvate + UDP-N-acetyl-alpha-D-glucosamine = UDP-N-acetyl-3-O-(1-carboxyvinyl)-alpha-D-glucosamine + phosphate [RHEA:18681]
Member: UDP-N-acetylmuramate--L-alanine ligase (EC 6.3.2.8). Genes: murC (BMQ_4824, D5DU00)
  UDP-N-acetyl-alpha-D-muramate + L-alanine + ATP = UDP-N-acetyl-alpha-D-muramoyl-L-alanine + ADP + phosphate + H(+) [RHEA:23372]
Member: UDP-N-acetylmuramoyl-L-alanyl-D-glutamate--2,6-diaminopimelate ligase (EC 6.3.2.13). Genes: murE (BMQ_4279, D5DQX4)
  UDP-N-acetyl-alpha-D-muramoyl-L-alanyl-D-glutamate + meso-2,6-diaminopimelate + ATP = UDP-N-acetyl-alpha-D-muramoyl-L-alanyl-gamma-D-glutamyl-meso-2,6-diaminopimelate + ADP + phosphate + H(+) [RHEA:23676]
Member: UDP-N-acetylmuramoyl-tripeptide--D-alanyl-D-alanine ligase (EC 6.3.2.10). Genes: murF (BMQ_0220, D5DWS6)
  D-alanyl-D-alanine + UDP-N-acetyl-alpha-D-muramoyl-L-alanyl-gamma-D-glutamyl-meso-2,6-diaminopimelate + ATP = UDP-N-acetyl-alpha-D-muramoyl-L-alanyl-gamma-D-glutamyl-meso-2,6-diaminopimeloyl-D-alanyl-D-alanine + ADP + phosphate + H(+) [RHEA:28374]
Member: phospho-N-acetylmuramoyl-pentapeptide-transferase (EC 2.7.8.13). Genes: mraY (BMQ_4278, D5DQX3)
  UDP-N-acetyl-alpha-D-muramoyl-L-alanyl-gamma-D-glutamyl-meso-2,6-diaminopimeloyl-D-alanyl-D-alanine + di-trans,octa-cis-undecaprenyl phosphate = di-trans,octa-cis-undecaprenyl diphospho-N-acetyl-alpha-D-muramoyl-L-alanyl-D-glutamyl-meso-2,6-diaminopimeloyl-D-alanyl-D-alanine + UMP [RHEA:28386]
Member: undecaprenyldiphospho-muramoylpentapeptide beta-N-acetylglucosaminyltransferase (EC 2.4.1.227). Genes: murG (BMQ_3029, D5DW87)
  di-trans,octa-cis-undecaprenyl diphospho-N-acetyl-alpha-D-muramoyl-L-alanyl-D-glutamyl-meso-2,6-diaminopimeloyl-D-alanyl-D-alanine + UDP-N-acetyl-alpha-D-glucosamine = di-trans,octa-cis-undecaprenyl diphospho-[N-acetyl-alpha-D-glucosaminyl-(1->4)]-N-acetyl-alpha-D-muramoyl-L-alanyl-D-glutamyl-meso-2,6-diaminopimeloyl-D-alanyl-D-alanine + UDP + H(+) [RHEA:31227]
Other members. Genes: BMQ_1727 (D5DNQ1), spoVD (BMQ_4280, D5DQX5), pbpB (BMQ_4281, D5DQX6), murE (BMQ_2153, D5DR32), dacB (BMQ_4375, D5DRK6), dacF (BMQ_4394, D5DRM5), BMQ_4428 (D5DS40), pbpA (BMQ_4514, D5DSC5), pbpC (BMQ_4711, D5DTN7), dacA (BMQ_0014, D5DUR6), amj (BMQ_2869, D5DV24), BMQ_0206 (D5DWR2), BMQ_1029 (D5DXY0), BMQ_0527 (D5DYU2), BMQ_0602 (D5DZT8), BMQ_1318 (D5E088), BMQ_3629 (D5E1R3)

Pathway: peptidoglycan biosynthesis (cell wall biogenesis) in Priestia megaterium QM B1551.
